Organism: Malus domestica
Source: MapMan bin assignment (PLAZA 5.0)

Genes assigned to this bin (2):
- MD02G1278500
- MD07G1046600

MapMan bin: Cell wall organisation > cellulose > cellulose synthase complex (CSC) > CSC trafficking > regulatory protein (PATROL1)
Identifier: 21.1.1.3.2
Parent bin: Cell wall organisation > cellulose > cellulose synthase complex (CSC) > CSC trafficking
